Organism: Paracoccus litorisediminis. Proteins placed by automatic annotation (unreviewed entries).

Sub-pathway: L-alanine and anthranilate from L-kynurenine
Step 1 of 1: kynureninase (EC 3.7.1.3). Genes: kynU (GL300_07630, A0A844HMW1)
  3-hydroxy-L-kynurenine + H2O = 3-hydroxyanthranilate + L-alanine + H(+) [RHEA:25143]
  L-kynurenine + H2O = anthranilate + L-alanine + H(+) [RHEA:16813]

Pathway: L-kynurenine degradation (amino-acid degradation) in Paracoccus litorisediminis.
